Urate degradation in Streptomyces zinciresistens K42

Class: Purine metabolism. Proteins placed by automatic annotation (unreviewed entries).

Sub-pathway: (S)-allantoin from urate
Step 1 of 3: factor independent urate hydroxylase (EC 1.7.3.3). Genes: SZN_11828 (G2GA43)
  urate + O2 + H2O = 5-hydroxyisourate + H2O2 [RHEA:21368]
